CoA synthesis in Lactobacillus plantarum ZJ316
Subsystem of AGORA2 Lactobacillus plantarum ZJ316, a genome-scale metabolic model of Lactobacillus plantarum ZJ316, version 2.01. It holds 10 reactions and 12 genes.
Reactions are grouped by the subsystem they have in other AGORA2 strains.

- 2-Dehydropantoate <=> 3-methyl-2-oxobutanoate + formaldehyde in the cytoplasm. 2 dehydropantoate formaldehyde lyase 3 methyl 2 oxobutanoate forming, encoded by ZJ316_RS12540. MetaNetX MNXR7147.
- apoprotein + CoA => acyl carrier protein + H+ + adenosine 3,5-bismonophosphate(4-) in the cytoplasm. acyl-carrier protein synthase (EC 2.7.8.7), encoded by ZJ316_RS03165 or WP_015379711.1 or WP_003646392.1. MetaNetX MNXR81542.
- 2-Dehydropantoate + H+ + NADPH => NADP+ + (R)-Pantoate in the cytoplasm. 2-dehydropantoate 2-reductase (EC 1.1.1.169), encoded by 1284663.3.2428.peg or 1284663.3.2634.peg.
- ATP + (R)-Pantothenate => D-4-Phosphopantothenate + ADP + H+ in the cytoplasm. Pantothenate Kinase (EC 2.7.1.33), encoded by 1284663.3.937_7.peg. Rhea 16376; KEGG R03018; MetaNetX MNXR103050.
- D-4-Phosphopantothenate + ATP + L-cysteine => N-((R)-4-Phosphopantothenoyl)-L-cysteine + AMP + H+ + Diphosphate in the cytoplasm. Phosphopantothenate-Cysteine Ligase (EC 6.3.2.-, 6.3.2.5), encoded by ZJ316_RS07765. Rhea 25159; KEGG R04230; MetaNetX MNXR103120.
- N-((R)-4-Phosphopantothenoyl)-L-cysteine + H+ => CO2 + Pantetheine 4-phosphate in the cytoplasm. Phosphopantothenoylcysteine Decarboxylase (EC 4.1.1.36), encoded by 1284663.3.1585.peg. Rhea 16796; KEGG R03269; MetaNetX MNXR103098.
- ATP + H+ + Pantetheine 4-phosphate => Dephospho-CoA + Diphosphate in the cytoplasm. Phosphopantetheine Adenylyltransferase (Ec 2.7.7.3), encoded by 1284663.3.2106_15.peg or 1284663.3.2745_16.peg. MetaNetX MNXR4514.
- ATP + Dephospho-CoA => ADP + CoA + H+ in the cytoplasm. Dephospho Coenzyme A Kinase (EC 2.7.1.24), encoded by 1284663.3.1495_12.peg. Rhea 18248; KEGG R00130; MetaNetX MNXR97762.
- ATP + pantetheine <=> ADP + H+ + Pantetheine 4-phosphate in the cytoplasm. ATP:Pantothenate 4-Phosphotransferase (EC 2.7.1.33), encoded by 1284663.3.937_7.peg. MetaNetX MNXR5843.
- D-4-Phosphopantothenate + CTP + L-cysteine => N-((R)-4-Phosphopantothenoyl)-L-cysteine + CMP + H+ + Diphosphate in the cytoplasm. (R)-4-Phosphopantothenate:L-Cysteine Ligase Ec:6.3.2.5, encoded by 1284663.3.1585.peg. MetaNetX MNXR4400.